Tyrosine metabolism in Sporomusa sphaeroides DSM 2875
Subsystem of EMBL GEMs Sporomusa sphaeroides DSM 2875, a genome-scale metabolic model of Sporomusa sphaeroides DSM 2875. It holds 3 reactions and 2 genes.
The model file names no subsystems; reactions are grouped by the subsystem or pathway that their identifiers have in BiGG, VMH, KEGG or MetaCyc, so a group may be only a fragment of its pathway.

reaction | equation | compartment | EC | gene rule | PMID
5 carboxy 2 oxohept 3 enedioate decarboxylation | H+ + 5-Carboxy-2-oxohept-3-enedioate → CO2 + 2-Hydroxyhepta-2-4-dienedioate | cytosol | - | - | -
2-hydroxyhepta-2,4-diene-1,7-dioate isomerase | 2-Hydroxyhepta-2-4-dienedioate ⇌ 2-Oxohept-3-ene-1,7-dioate | cytosol | - | SPSPH_RS10975 [WP_075755710_1] | -
2-oxo-hept-3-ene-1,7-dioate hydratase | H2O + 2-Oxohept-3-ene-1,7-dioate → 2,4-Dihydroxyhept-2-enedioate | cytosol | 4.2.1.- | SPSPH_RS22990 [WP_075756491_1] | -